Organism: Citrus clementina
Source: MapMan bin assignment (PLAZA 5.0)

Component LUX (1):
LOC18035661

Component ELF3 (2):
LOC18036069, LOC18055108

Component ELF4 (5):
- LOC18034936 (protein ELF4-LIKE 1)
- LOC18036222 (protein ELF4-LIKE 4)
- LOC18036237 (protein ELF4-LIKE 4)
- LOC18044206 (protein EARLY FLOWERING 4)
- LOC18050366 (protein ELF4-LIKE 4)

MapMan bin: Multi-process regulation > circadian clock system > evening element regulation > Evening Complex (EC)
Identifier: 27.1.6.3
Parent bin: Multi-process regulation > circadian clock system > evening element regulation
Child terms with annotated genes: Multi-process regulation > circadian clock system > evening element regulation > Evening Complex (EC) > component LUX (1); Multi-process regulation > circadian clock system > evening element regulation > Evening Complex (EC) > component ELF3 (2); Multi-process regulation > circadian clock system > evening element regulation > Evening Complex (EC) > component ELF4 (5)
